# Glyoxylate and dicarboxylate metabolism - Kocuria marina subsp. indica
KEGG pathway kii00630
Organism: Kocuria marina subsp. indica (Prokaryotes > Bacteria > Actinomycetota > Kocuria)
Derived from the reference map by orthology, which does not show that the pathway is active here.
Only part of this genome's gene assignments is listed here.
Class: Metabolism > Carbohydrate metabolism

Glyoxylate cycle (module M00012, complete in this genome)
1) Acetyl-CoA + Oxaloacetate <=> Citrate. Citrate + CoA <=> Acetyl-CoA + H2O + Oxaloacetate (R00351, EC 2.3.3.1, 2.3.3.5). Catalysed by citrate synthase: KocCE7_04160; 2-methylcitrate synthase: KocCE7_08165.
2) Citrate <=> cis-Aconitate. Citrate <=> cis-Aconitate + H2O (R01325, EC 4.2.1.3). Catalysed by aconitate hydratase: acnA (KocCE7_07435).
3) cis-Aconitate <=> Isocitrate. Isocitrate <=> cis-Aconitate + H2O (R01900, EC 4.2.1.3). Catalysed by aconitate hydratase: acnA.
4) Isocitrate => Glyoxylate. Isocitrate <=> Succinate + Glyoxylate (R00479, EC 4.1.3.1). Catalysed by isocitrate/methylisocitrate lyase: aceA (KocCE7_00985).
5) Acetyl-CoA + Glyoxylate <=> (S)-Malate. (S)-Malate + CoA <=> Acetyl-CoA + H2O + Glyoxylate (R00472, EC 2.3.3.9). Catalysed by malate synthase: aceB (KocCE7_10650).
6) (S)-Malate <=> Oxaloacetate. (S)-Malate + NAD+ <=> Oxaloacetate + NADH + H+ (R00342, EC 1.1.1.37). Catalysed by malate dehydrogenase: KocCE7_04025.

Photorespiration (module M00532, partly present)
1) D-Ribulose 1,5-bisphosphate => 2-Phosphoglycolate + 3-Phospho-D-glycerate. Reaction R03140.
2) 2-Phosphoglycolate => Glycolate. 2-Phosphoglycolate + H2O <=> Glycolate + Orthophosphate (R01334, EC 3.1.3.18). Catalysed by phosphoglycolate phosphatase: KocCE7_06180.
3) Glycolate + Oxygen <=> Glyoxylate + Hydrogen peroxide. Reaction R00475.
4) Hydrogen peroxide => Oxygen. 2 Hydrogen peroxide <=> Oxygen + 2 H2O (R00009, EC 1.11.1.6). Catalysed by catalase: KocCE7_02655, KocCE7_12225.
5) From the product of step 3: Glyoxylate + L-Glutamate => 2-Oxoglutarate + Glycine. Glycine + 2-Oxoglutarate <=> Glyoxylate + L-Glutamate (R00372, EC 2.6.1.44). Catalysed by alanine-glyoxylate transaminase / serine-glyoxylate transaminase / serine-pyruvate transaminase: KocCE7_10770.
* Alternative to step 5: Glyoxylate => Glycine. L-Alanine + Glyoxylate <=> Pyruvate + Glycine (R00369, EC 2.6.1.44). Catalysed by alanine-glyoxylate transaminase / serine-glyoxylate transaminase / serine-pyruvate transaminase: KocCE7_10770.
6) Glycine => L-Serine. 5,10-Methylenetetrahydrofolate + Glycine + H2O <=> Tetrahydrofolate + L-Serine (R00945, EC 2.1.2.1). Catalysed by glycine hydroxymethyltransferase: KocCE7_09645.
7) L-Serine + Glyoxylate <=> Hydroxypyruvate + Glycine (R00588, EC 2.6.1.45). Catalysed by alanine-glyoxylate transaminase / serine-glyoxylate transaminase / serine-pyruvate transaminase: KocCE7_10770.
8) Hydroxypyruvate => D-Glycerate. D-Glycerate + NAD+ <=> Hydroxypyruvate + NADH + H+ (R01388, EC 1.1.1.26). Catalysed by glyoxylate reductase: KocCE7_00215.
9) D-Glycerate => 3-Phospho-D-glycerate. Reaction R01514.
10) From the product of step 7: Glycine => Ammonia. Glycine + Tetrahydrofolate + NAD+ <=> 5,10-Methylenetetrahydrofolate + Ammonia + CO2 + NADH + H+ (R01221, EC 1.4.1.27). Catalysed by glycine cleavage system P protein (glycine dehydrogenase): gcvP (KocCE7_03060); dihydrolipoyl dehydrogenase: lpdA (KocCE7_07565); glycine cleavage system T protein (aminomethyltransferase): gcvT (KocCE7_03065); glycine cleavage system H protein: gcvH (KocCE7_07940).

Further reactions
* Acetyl-CoA => Acetoacetyl-CoA. 2 Acetyl-CoA <=> CoA + Acetoacetyl-CoA (R00238, EC 2.3.1.9). Catalysed by acetyl-CoA C-acetyltransferase: KocCE7_01050, KocCE7_09040.
* Propanoyl-CoA => (S)-Methylmalonyl-CoA. ATP + Propanoyl-CoA + HCO3- <=> ADP + Orthophosphate + (S)-Methylmalonyl-CoA (R01859, EC 6.4.1.3). Catalysed by acetyl-CoA/propionyl-CoA/long-chain acyl-CoA carboxylase, biotin carboxylase, biotin carboxyl carrier protein: KocCE7_09150, KocCE7_11490; propionyl-CoA/long-chain acyl-CoA carboxylase carboxyl transferase subunit: KocCE7_09080.
* Formate <=> CO2. Formate + NAD+ <=> H+ + CO2 + NADH (R00519, EC 1.17.1.9). Catalysed by formate dehydrogenase major subunit: KocCE7_03890, KocCE7_03895; formate dehydrogenase iron-sulfur subunit: KocCE7_03900.
* 2-Oxoglutarate + Glyoxylate => 2-Hydroxy-3-oxoadipate. 2-Hydroxy-3-oxoadipate + CO2 <=> 2-Oxoglutarate + Glyoxylate (R00474, EC 2.2.1.5). Catalysed by multifunctional 2-oxoglutarate metabolism enzyme: KocCE7_04715.
* Glycolate <=> Glyoxylate. Glycolate + NAD+ <=> Glyoxylate + NADH + H+ (R00717, EC 1.1.1.26). Catalysed by glyoxylate reductase: KocCE7_00215.
* L-Glutamate => L-Glutamine. ATP + L-Glutamate + Ammonia <=> ADP + Orthophosphate + L-Glutamine (R00253, EC 6.3.1.2). Catalysed by glutamine synthetase: KocCE7_05480, glnA (KocCE7_07605).
* Hydroxypyruvate <=> 2-Hydroxy-3-oxopropanoate (R01394, EC 5.3.1.22). Catalysed by hydroxypyruvate isomerase: KocCE7_10685.
* D-Glycerate <=> 2-Hydroxy-3-oxopropanoate. D-Glycerate + NAD+ <=> 2-Hydroxy-3-oxopropanoate + NADH + H+ (R01745, EC 1.1.1.60). Catalysed by 2-hydroxy-3-oxopropionate reductase: KocCE7_00355.
* D-Glycerate <=> 2-Hydroxy-3-oxopropanoate. D-Glycerate + NADP+ <=> 2-Hydroxy-3-oxopropanoate + NADPH + H+ (R01747, EC 1.1.1.60). Catalysed by 2-hydroxy-3-oxopropionate reductase: KocCE7_00355.
* D-Glycerate => 2-Phospho-D-glycerate. D-Glycerate + ATP <=> 2-Phospho-D-glycerate + ADP (R08572, EC 2.7.1.165). Catalysed by glycerate 2-kinase: KocCE7_10690.
* Acetate => Acetyl-CoA. ATP + Acetate + CoA <=> AMP + Diphosphate + Acetyl-CoA (R00235, EC 6.2.1.1). Catalysed by acetyl-CoA synthetase: KocCE7_00795, KocCE7_01170, acs (KocCE7_02290).
* N-Formylderivatives => Formate. Formamide + H2O <=> Formate + Ammonia (R00524, EC 3.5.1.49). Catalysed by formamidase: KocCE7_12320.
* N-Formylderivatives => Formate. 10-Formyltetrahydrofolate + H2O <=> Formate + Tetrahydrofolate (R00944, EC 3.5.1.10). Catalysed by formyltetrahydrofolate deformylase: purU (KocCE7_09715).

Modules complete in this genome
* Glyoxylate cycle (M00012)
* Glycine cleavage system (M00621)
